MapMan bin: Polyamine metabolism > polyamine conjugation
Species: Oryza brachyantha
Database: MapMan bin assignment (PLAZA 5.0)
Identifier: 8.4
Parent bin: Polyamine metabolism
Child terms with annotated genes: Polyamine metabolism > polyamine conjugation > polyamine N-acetyltransferase (NATA) (1)

Polyamine metabolism > polyamine conjugation > polyamine N-acetyltransferase (NATA) (1):
- LOC102707472 (probable acetyltransferase NATA1-like)
